KBase model GCF_000327485.1: Oxidative Phosphorylation
Organism: Methanoregula formicica SMSP
3 reactions and 8 genes.
The model file names no subsystems; reactions are grouped by the subsystem or pathway that their identifiers have in BiGG, VMH, KEGG or MetaCyc, so a group may be only a fragment of its pathway.

- 2 H+ [cytosol] + H2 [cytosol] + Ubiquinone-8 [cytosol] => 2 H+ [extracellular space] + Ubiquinol-8 [cytosol]. hydrogenase (ubiquinone-8: 2 protons) (EC 1.18.99.1), encoded by METFOR_RS10290 and METFOR_RS10295 and METFOR_RS10270.
- FADH2 + Ubiquinone-8 => FAD + H+ + Ubiquinol-8 in the cytosol. succinate dehyrdogenase, encoded by tfrA and tfrB.
- NADH [cytosol] + NADP [cytosol] + 2 H+ [extracellular space] <=> NAD [cytosol] + NADPH [cytosol] + 2 H+ [cytosol]. NAD(P) transhydrogenase (EC 1.6.1.1), encoded by METFOR_RS08235 and METFOR_RS08225 and METFOR_RS08230.

Genes: METFOR_RS10290, METFOR_RS10295, METFOR_RS10270, tfrA, tfrB, METFOR_RS08235, METFOR_RS08225, METFOR_RS08230